MapMan bin: Redox homeostasis > glutathione-based redox regulation > glutathione S-transferase activities > class lambda glutathione S-transferase
Species: Lotus japonicus
Database: MapMan bin assignment (PLAZA 5.0)
Identifier: 10.3.3.5
Parent bin: Redox homeostasis > glutathione-based redox regulation > glutathione S-transferase activities

Genes assigned to this bin (4):
Lj5g0025772, Lj1g0011215, Lj1g0007094, Lj5g0023534
